Transport, extracellular in Paeniclostridium sordellii W2922 (part 1 of 2)
Subsystem of AGORA2 Paeniclostridium sordellii W2922, a genome-scale metabolic model of Paeniclostridium sordellii W2922, version 2.01. It holds 148 reactions and 129 genes.
Reactions are grouped by the subsystem they have in other AGORA2 strains.

1. 1,2 diacylglycerol transport (extracellular to cytoplasm, n-C18:0)
   1,2-Diacyl-sn-glycerol (dioctadecanoyl, n-C18:0) [extracellular] → 1,2-Diacyl-sn-glycerol (dioctadecanoyl, n-C18:0) [cytoplasm]

2. Acetaldehyde Reversible Transport
   Acetaldehyde [extracellular] ⇌ Acetaldehyde [cytoplasm]

3. N-Acetyl-D-glucosamine transport via PEP:Pyr PTS, EC 2.7.1.69
   N-acetyl-D-glucosamine [extracellular] + Phosphoenolpyruvate [cytoplasm] → N-acetyl-D-glucosamine 6-phosphate(2-) [cytoplasm] + Pyruvate [cytoplasm]
   Genes: unknown gene and Paeniclostridium_sordellii_W2922__.RAST.CDS.357 and Paeniclostridium_sordellii_W2922__.RAST.CDS.2768 and Paeniclostridium_sordellii_W2922__.RAST.CDS.357

4. acetate transporter
   Acetate [extracellular] ⇌ Acetate [cytoplasm]

5. Adenosine Transport Cnt3
   Adenosine [extracellular] + proton [extracellular] ⇌ Adenosine [cytoplasm] + proton [cytoplasm]
   Genes: Paeniclostridium_sordellii_W2922__.RAST.CDS.1772 or Paeniclostridium_sordellii_W2922__.RAST.CDS.1784

6. Adenosylcobalamin transport via ABC system
   Adenosylcobalamin [extracellular] + ATP [cytoplasm] + Water [cytoplasm] → Adenosylcobalamin [cytoplasm] + ADP [cytoplasm] + proton [cytoplasm] + hydrogenphosphate [cytoplasm]
   Genes: (Paeniclostridium_sordellii_W2922__.RAST.CDS.983 or Paeniclostridium_sordellii_W2922__.RAST.CDS.48 or Paeniclostridium_sordellii_W2922__.RAST.CDS.20) and (Paeniclostridium_sordellii_W2922__.RAST.CDS.47 or Paeniclostridium_sordellii_W2922__.RAST.CDS.19 or Paeniclostridium_sordellii_W2922__.RAST.CDS.984) and (Paeniclostridium_sordellii_W2922__.RAST.CDS.985 or Paeniclostridium_sordellii_W2922__.RAST.CDS.46)

7. L-alanyl-L-aspartate transport via ABC system
   L-alanyl-L-aspartate [extracellular] + ATP [cytoplasm] + Water [cytoplasm] → ADP [cytoplasm] + L-alanyl-L-aspartate [cytoplasm] + proton [cytoplasm] + hydrogenphosphate [cytoplasm]
   Genes: Paeniclostridium_sordellii_W2922__.RAST.CDS.2815 or Paeniclostridium_sordellii_W2922__.RAST.CDS.133 or Paeniclostridium_sordellii_W2922__.RAST.CDS.2817 or Paeniclostridium_sordellii_W2922__.RAST.CDS.134 or Paeniclostridium_sordellii_W2922__.RAST.CDS.2816 or Paeniclostridium_sordellii_W2922__.RAST.CDS.2059 or Paeniclostridium_sordellii_W2922__.RAST.CDS.2459 or Paeniclostridium_sordellii_W2922__.RAST.CDS.2820 or Paeniclostridium_sordellii_W2922__.RAST.CDS.878 or Paeniclostridium_sordellii_W2922__.RAST.CDS.254 or Paeniclostridium_sordellii_W2922__.RAST.CDS.873 or Paeniclostridium_sordellii_W2922__.RAST.CDS.2809 or Paeniclostridium_sordellii_W2922__.RAST.CDS.2821

8. L-alanyl-L-glutamine transport via ABC system
   L-alanyl-L-glutamine [extracellular] + ATP [cytoplasm] + Water [cytoplasm] → ADP [cytoplasm] + L-alanyl-L-glutamine [cytoplasm] + proton [cytoplasm] + hydrogenphosphate [cytoplasm]
   Genes: Paeniclostridium_sordellii_W2922__.RAST.CDS.2815 or Paeniclostridium_sordellii_W2922__.RAST.CDS.133 or Paeniclostridium_sordellii_W2922__.RAST.CDS.2817 or Paeniclostridium_sordellii_W2922__.RAST.CDS.2816 or Paeniclostridium_sordellii_W2922__.RAST.CDS.134 or Paeniclostridium_sordellii_W2922__.RAST.CDS.2821 or Paeniclostridium_sordellii_W2922__.RAST.CDS.878 or Paeniclostridium_sordellii_W2922__.RAST.CDS.2059 or Paeniclostridium_sordellii_W2922__.RAST.CDS.2820 or Paeniclostridium_sordellii_W2922__.RAST.CDS.2459 or Paeniclostridium_sordellii_W2922__.RAST.CDS.254 or Paeniclostridium_sordellii_W2922__.RAST.CDS.2809 or Paeniclostridium_sordellii_W2922__.RAST.CDS.873

9. L-alanyl-L-glutamate transport via ABC system
   L-alanyl-L-glutamate [extracellular] + ATP [cytoplasm] + Water [cytoplasm] → ADP [cytoplasm] + L-alanyl-L-glutamate [cytoplasm] + proton [cytoplasm] + hydrogenphosphate [cytoplasm]
   Genes: Paeniclostridium_sordellii_W2922__.RAST.CDS.2815 or Paeniclostridium_sordellii_W2922__.RAST.CDS.133 or Paeniclostridium_sordellii_W2922__.RAST.CDS.2817 or Paeniclostridium_sordellii_W2922__.RAST.CDS.2816 or Paeniclostridium_sordellii_W2922__.RAST.CDS.134 or Paeniclostridium_sordellii_W2922__.RAST.CDS.2821 or Paeniclostridium_sordellii_W2922__.RAST.CDS.2059 or Paeniclostridium_sordellii_W2922__.RAST.CDS.2459 or Paeniclostridium_sordellii_W2922__.RAST.CDS.2820 or Paeniclostridium_sordellii_W2922__.RAST.CDS.878 or Paeniclostridium_sordellii_W2922__.RAST.CDS.254 or Paeniclostridium_sordellii_W2922__.RAST.CDS.2809 or Paeniclostridium_sordellii_W2922__.RAST.CDS.873

10. L-alanylglycine transport via ABC system
   L-alanylglycine [extracellular] + ATP [cytoplasm] + Water [cytoplasm] → ADP [cytoplasm] + L-alanylglycine [cytoplasm] + proton [cytoplasm] + hydrogenphosphate [cytoplasm]
   Genes: Paeniclostridium_sordellii_W2922__.RAST.CDS.133 or Paeniclostridium_sordellii_W2922__.RAST.CDS.2815 or Paeniclostridium_sordellii_W2922__.RAST.CDS.2817 or Paeniclostridium_sordellii_W2922__.RAST.CDS.2816 or Paeniclostridium_sordellii_W2922__.RAST.CDS.134 or Paeniclostridium_sordellii_W2922__.RAST.CDS.254 or Paeniclostridium_sordellii_W2922__.RAST.CDS.2809 or Paeniclostridium_sordellii_W2922__.RAST.CDS.873 or Paeniclostridium_sordellii_W2922__.RAST.CDS.878 or Paeniclostridium_sordellii_W2922__.RAST.CDS.2059 or Paeniclostridium_sordellii_W2922__.RAST.CDS.2459 or Paeniclostridium_sordellii_W2922__.RAST.CDS.2820 or Paeniclostridium_sordellii_W2922__.RAST.CDS.2821

11. L-alanyl-L-histidine transport via ABC system
   L-alanyl-L-histidine [extracellular] + ATP [cytoplasm] + Water [cytoplasm] → ADP [cytoplasm] + L-alanyl-L-histidine [cytoplasm] + proton [cytoplasm] + hydrogenphosphate [cytoplasm]
   Genes: Paeniclostridium_sordellii_W2922__.RAST.CDS.133 or Paeniclostridium_sordellii_W2922__.RAST.CDS.2815 or Paeniclostridium_sordellii_W2922__.RAST.CDS.2817 or Paeniclostridium_sordellii_W2922__.RAST.CDS.2816 or Paeniclostridium_sordellii_W2922__.RAST.CDS.134 or Paeniclostridium_sordellii_W2922__.RAST.CDS.254 or Paeniclostridium_sordellii_W2922__.RAST.CDS.873 or Paeniclostridium_sordellii_W2922__.RAST.CDS.2809 or Paeniclostridium_sordellii_W2922__.RAST.CDS.2059 or Paeniclostridium_sordellii_W2922__.RAST.CDS.2459 or Paeniclostridium_sordellii_W2922__.RAST.CDS.2820 or Paeniclostridium_sordellii_W2922__.RAST.CDS.878 or Paeniclostridium_sordellii_W2922__.RAST.CDS.2821

12. L-alanyl-L-leucine transport via ABC system
   L-alanyl-L-leucine [extracellular] + ATP [cytoplasm] + Water [cytoplasm] → ADP [cytoplasm] + L-alanyl-L-leucine [cytoplasm] + proton [cytoplasm] + hydrogenphosphate [cytoplasm]
   Genes: Paeniclostridium_sordellii_W2922__.RAST.CDS.133 or Paeniclostridium_sordellii_W2922__.RAST.CDS.2815 or Paeniclostridium_sordellii_W2922__.RAST.CDS.2817 or Paeniclostridium_sordellii_W2922__.RAST.CDS.134 or Paeniclostridium_sordellii_W2922__.RAST.CDS.2816 or Paeniclostridium_sordellii_W2922__.RAST.CDS.2821 or Paeniclostridium_sordellii_W2922__.RAST.CDS.878 or Paeniclostridium_sordellii_W2922__.RAST.CDS.2059 or Paeniclostridium_sordellii_W2922__.RAST.CDS.2820 or Paeniclostridium_sordellii_W2922__.RAST.CDS.2459 or Paeniclostridium_sordellii_W2922__.RAST.CDS.254 or Paeniclostridium_sordellii_W2922__.RAST.CDS.2809 or Paeniclostridium_sordellii_W2922__.RAST.CDS.873

13. L-alanyl-L-threonine transport via ABC system
   L-alanyl-L-threonine [extracellular] + ATP [cytoplasm] + Water [cytoplasm] → ADP [cytoplasm] + L-alanyl-L-threonine [cytoplasm] + proton [cytoplasm] + hydrogenphosphate [cytoplasm]
   Genes: Paeniclostridium_sordellii_W2922__.RAST.CDS.2815 or Paeniclostridium_sordellii_W2922__.RAST.CDS.133 or Paeniclostridium_sordellii_W2922__.RAST.CDS.2817 or Paeniclostridium_sordellii_W2922__.RAST.CDS.134 or Paeniclostridium_sordellii_W2922__.RAST.CDS.2816 or Paeniclostridium_sordellii_W2922__.RAST.CDS.2809 or Paeniclostridium_sordellii_W2922__.RAST.CDS.873 or Paeniclostridium_sordellii_W2922__.RAST.CDS.254 or Paeniclostridium_sordellii_W2922__.RAST.CDS.878 or Paeniclostridium_sordellii_W2922__.RAST.CDS.2820 or Paeniclostridium_sordellii_W2922__.RAST.CDS.2459 or Paeniclostridium_sordellii_W2922__.RAST.CDS.2059 or Paeniclostridium_sordellii_W2922__.RAST.CDS.2821

14. L-Alanine Reversible Transport via Proton Symport
   L-alanine [extracellular] + proton [extracellular] ⇌ L-alanine [cytoplasm] + proton [cytoplasm]
   Genes: Paeniclostridium_sordellii_W2922__.RAST.CDS.437

15. arbutin transport via PEP:Pyr PTS
   Arbutin [extracellular] + Phosphoenolpyruvate [cytoplasm] → Arbutin 6-phosphate [cytoplasm] + Pyruvate [cytoplasm]
   Genes: Paeniclostridium_sordellii_W2922__.RAST.CDS.2768 and unknown genes

16. L arginine transport in via proton symport
   L-arginine [extracellular] + proton [extracellular] → L-arginine [cytoplasm] + proton [cytoplasm]

17. Y+Lat2 Utilized Transport
   L-arginine [extracellular] + Ornithine [cytoplasm] ⇌ L-arginine [cytoplasm] + Ornithine [extracellular]
   Genes: Paeniclostridium_sordellii_W2922__.RAST.CDS.3059 or Paeniclostridium_sordellii_W2922__.RAST.CDS.2466 or Paeniclostridium_sordellii_W2922__.RAST.CDS.2280 or Paeniclostridium_sordellii_W2922__.RAST.CDS.2982 or Paeniclostridium_sordellii_W2922__.RAST.CDS.1972

18. arsenobetaine transport in via proton symport
   Arsenobetaine [extracellular] + proton [extracellular] ⇌ Arsenobetaine [cytoplasm] + proton [cytoplasm]
   Genes: Paeniclostridium_sordellii_W2922__.RAST.CDS.565 or Paeniclostridium_sordellii_W2922__.RAST.CDS.2044

19. arsenite transport via diffusion
   arsenite [extracellular] ⇌ arsenite [cytoplasm]
   Genes: Paeniclostridium_sordellii_W2922__.RAST.CDS.1915

20. Arsenate transport via permease
   arsenate [extracellular] ⇌ arsenate [cytoplasm]
   Genes: Paeniclostridium_sordellii_W2922__.RAST.CDS.1915

21. L-aspartate reversible transport via proton symport
   L-aspartate [extracellular] + proton [extracellular] ⇌ L-aspartate [cytoplasm] + proton [cytoplasm]

22. Transport of (R)-3-hydroxybutanoate [extraorganism-cytosol](passive)
   (R)-3-hydroxybutyrate [extracellular] ⇌ (R)-3-hydroxybutyrate [cytoplasm]
   Genes: Paeniclostridium_sordellii_W2922__.RAST.CDS.1196

23. Biotin transport via ABC system
   ATP [cytoplasm] + Biotin [extracellular] + Water [cytoplasm] → ADP [cytoplasm] + Biotin [cytoplasm] + proton [cytoplasm] + hydrogenphosphate [cytoplasm]
   Genes: Paeniclostridium_sordellii_W2922__.RAST.CDS.3051

24. butanesulfonate transport via ABC system
   ATP [cytoplasm] + butanesulfonate [extracellular] + Water [cytoplasm] → ADP [cytoplasm] + butanesulfonate [cytoplasm] + proton [cytoplasm] + hydrogenphosphate [cytoplasm]
   Genes: Paeniclostridium_sordellii_W2922__.RAST.CDS.1480 and Paeniclostridium_sordellii_W2922__.RAST.CDS.2565 and unknown gene

25. Butyrate Transport via Proton Symport, Reversible
   Butyrate [extracellular] + proton [extracellular] ⇌ Butyrate [cytoplasm] + proton [cytoplasm]

26. Calcium transport via proton antiport, irreversible
   calcium(2+) [extracellular] + proton [cytoplasm] → calcium(2+) [cytoplasm] + proton [extracellular]
   Genes: Paeniclostridium_sordellii_W2922__.RAST.CDS.808

27. Cob(1)alamin transport via ABC system, EC 3.6.3.33
   ATP [cytoplasm] + Cob(I)alamin [extracellular] + Water [cytoplasm] → ADP [cytoplasm] + Cob(I)alamin [cytoplasm] + proton [cytoplasm] + hydrogenphosphate [cytoplasm]
   Genes: (Paeniclostridium_sordellii_W2922__.RAST.CDS.19 or Paeniclostridium_sordellii_W2922__.RAST.CDS.47 or Paeniclostridium_sordellii_W2922__.RAST.CDS.984) and (Paeniclostridium_sordellii_W2922__.RAST.CDS.985 or Paeniclostridium_sordellii_W2922__.RAST.CDS.46) and (Paeniclostridium_sordellii_W2922__.RAST.CDS.20 or Paeniclostridium_sordellii_W2922__.RAST.CDS.48 or Paeniclostridium_sordellii_W2922__.RAST.CDS.983) and unknown gene

28. Cob(II)alamin transport via ABC system
   ATP [cytoplasm] + Cob(II)alamin [extracellular] + Water [cytoplasm] → ADP [cytoplasm] + Cob(II)alamin [cytoplasm] + proton [cytoplasm] + hydrogenphosphate [cytoplasm]
   Genes: (Paeniclostridium_sordellii_W2922__.RAST.CDS.20 or Paeniclostridium_sordellii_W2922__.RAST.CDS.983 or Paeniclostridium_sordellii_W2922__.RAST.CDS.48) and (Paeniclostridium_sordellii_W2922__.RAST.CDS.46 or Paeniclostridium_sordellii_W2922__.RAST.CDS.985) and (Paeniclostridium_sordellii_W2922__.RAST.CDS.47 or Paeniclostridium_sordellii_W2922__.RAST.CDS.19 or Paeniclostridium_sordellii_W2922__.RAST.CDS.984)

29. cadmium transport out via ABC system, EC 3.6.3.3, 3.6.3.46
   ATP [cytoplasm] + Cadmium [cytoplasm] + Water [cytoplasm] → ADP [cytoplasm] + Cadmium [extracellular] + proton [cytoplasm] + hydrogenphosphate [cytoplasm]
   Genes: Paeniclostridium_sordellii_W2922__.RAST.CDS.2267 or Paeniclostridium_sordellii_W2922__.RAST.CDS.1416 or Paeniclostridium_sordellii_W2922__.RAST.CDS.3387 or Paeniclostridium_sordellii_W2922__.RAST.CDS.3541 or Paeniclostridium_sordellii_W2922__.RAST.CDS.65

30. cellobiose transport via PEPPyr PTS
   cellobiose [extracellular] + Phosphoenolpyruvate [cytoplasm] → 6-Phospho-beta-D-glucosyl-(1,4)-D-glucose [cytoplasm] + Pyruvate [cytoplasm]
   Genes: ((Paeniclostridium_sordellii_W2922__.RAST.CDS.100 or Paeniclostridium_sordellii_W2922__.RAST.CDS.98) and (Paeniclostridium_sordellii_W2922__.RAST.CDS.102 or Paeniclostridium_sordellii_W2922__.RAST.CDS.1498 or Paeniclostridium_sordellii_W2922__.RAST.CDS.1472 or Paeniclostridium_sordellii_W2922__.RAST.CDS.1048)) or Paeniclostridium_sordellii_W2922__.RAST.CDS.101

31. L-cysteinylglycine transport via ABC system
   ATP [cytoplasm] + L-cysteinylglycine [extracellular] + Water [cytoplasm] → ADP [cytoplasm] + L-cysteinylglycine [cytoplasm] + proton [cytoplasm] + hydrogenphosphate [cytoplasm]
   Genes: Paeniclostridium_sordellii_W2922__.RAST.CDS.133 or Paeniclostridium_sordellii_W2922__.RAST.CDS.2815 or Paeniclostridium_sordellii_W2922__.RAST.CDS.2817 or Paeniclostridium_sordellii_W2922__.RAST.CDS.2816 or Paeniclostridium_sordellii_W2922__.RAST.CDS.134 or Paeniclostridium_sordellii_W2922__.RAST.CDS.2821 or Paeniclostridium_sordellii_W2922__.RAST.CDS.254 or Paeniclostridium_sordellii_W2922__.RAST.CDS.873 or Paeniclostridium_sordellii_W2922__.RAST.CDS.2809 or Paeniclostridium_sordellii_W2922__.RAST.CDS.878 or Paeniclostridium_sordellii_W2922__.RAST.CDS.2059 or Paeniclostridium_sordellii_W2922__.RAST.CDS.2820 or Paeniclostridium_sordellii_W2922__.RAST.CDS.2459

32. methanethiol diffusion
   Methanethiol [cytoplasm] ⇌ Methanethiol [extracellular]

33. CO2 Transporter via Diffusion
   Carbon dioxide [extracellular] ⇌ Carbon dioxide [cytoplasm]

34. cobalt transport in/out via permease (no H+)
   Co2+ [cytoplasm] ⇌ Co2+ [extracellular]
   Genes: Paeniclostridium_sordellii_W2922__.RAST.CDS.2305

35. chromate transport out via proton antiport
   chromate [cytoplasm] + proton [extracellular] ⇌ chromate [extracellular] + proton [cytoplasm]
   Genes: Paeniclostridium_sordellii_W2922__.RAST.CDS.2849 or Paeniclostridium_sordellii_W2922__.RAST.CDS.2848

36. Cytidine Transport in via Proton Symport, Reversible
   Cytidine [extracellular] + proton [extracellular] ⇌ Cytidine [cytoplasm] + proton [cytoplasm]
   Genes: Paeniclostridium_sordellii_W2922__.RAST.CDS.1772 or Paeniclostridium_sordellii_W2922__.RAST.CDS.1784

37. deoxyadenosine transport in via proton symport reversible
   2-deoxyadenosine [extracellular] + proton [extracellular] ⇌ 2-deoxyadenosine [cytoplasm] + proton [cytoplasm]
   Genes: (Paeniclostridium_sordellii_W2922__.RAST.CDS.1784 or Paeniclostridium_sordellii_W2922__.RAST.CDS.1772) and unknown gene

38. D-Alanine Transport via Proton Symport
   D-alanine [extracellular] + proton [extracellular] ⇌ D-alanine [cytoplasm] + proton [cytoplasm]
   Genes: Paeniclostridium_sordellii_W2922__.RAST.CDS.437

39. M-diaminopimelic acid ABC transport
   meso-2,6-Diaminoheptanedioate [extracellular] + ATP [cytoplasm] + Water [cytoplasm] → meso-2,6-Diaminoheptanedioate [cytoplasm] + ADP [cytoplasm] + proton [cytoplasm] + hydrogenphosphate [cytoplasm]

40. deoxycytidine transport in via proton symport reversible
   Deoxycytidine [extracellular] + proton [extracellular] ⇌ Deoxycytidine [cytoplasm] + proton [cytoplasm]
   Genes: Paeniclostridium_sordellii_W2922__.RAST.CDS.1784 or Paeniclostridium_sordellii_W2922__.RAST.CDS.1772

41. deoxyguanosine transport in via proton symport
   Deoxyguanosine [extracellular] + proton [extracellular] → Deoxyguanosine [cytoplasm] + proton [cytoplasm]
   Genes: Paeniclostridium_sordellii_W2922__.RAST.CDS.1784 or Paeniclostridium_sordellii_W2922__.RAST.CDS.1772

42. deoxyinosine transport in via proton symport
   Deoxyinosine [extracellular] + proton [extracellular] → Deoxyinosine [cytoplasm] + proton [cytoplasm]
   Genes: Paeniclostridium_sordellii_W2922__.RAST.CDS.1784 or Paeniclostridium_sordellii_W2922__.RAST.CDS.1772

43. Deoxyribose transport via ABC system
   ATP [cytoplasm] + 2-deoxy-D-ribose [extracellular] + Water [cytoplasm] → ADP [cytoplasm] + 2-deoxy-D-ribose [cytoplasm] + proton [cytoplasm] + hydrogenphosphate [cytoplasm]
   Genes: Paeniclostridium_sordellii_W2922__.RAST.CDS.2430 and Paeniclostridium_sordellii_W2922__.RAST.CDS.2432 and Paeniclostridium_sordellii_W2922__.RAST.CDS.2431 and (Paeniclostridium_sordellii_W2922__.RAST.CDS.180 or Paeniclostridium_sordellii_W2922__.RAST.CDS.2433)

44. deoxyuridine transport in via proton symport
   Deoxyuridine [extracellular] + proton [extracellular] → Deoxyuridine [cytoplasm] + proton [cytoplasm]
   Genes: Paeniclostridium_sordellii_W2922__.RAST.CDS.1772 or Paeniclostridium_sordellii_W2922__.RAST.CDS.1784

45. D-Lactate Transport via Proton Symport
   proton [extracellular] + D-lactate [extracellular] ⇌ proton [cytoplasm] + D-lactate [cytoplasm]

46. ethanesulfonate transport via ABC system
   ATP [cytoplasm] + ethanesulfonate [extracellular] + Water [cytoplasm] → ADP [cytoplasm] + ethanesulfonate [cytoplasm] + proton [cytoplasm] + hydrogenphosphate [cytoplasm]
   Genes: Paeniclostridium_sordellii_W2922__.RAST.CDS.2565 and unknown gene and Paeniclostridium_sordellii_W2922__.RAST.CDS.1480

47. ethanol reversible transport via proton symport
   Ethanol [extracellular] + proton [extracellular] ⇌ Ethanol [cytoplasm] + proton [cytoplasm]

48. iron (II) transport via ABC system
   ATP [cytoplasm] + Fe2+ [extracellular] + Water [cytoplasm] → ADP [cytoplasm] + Fe2+ [cytoplasm] + proton [cytoplasm] + hydrogenphosphate [cytoplasm]
   Genes: Paeniclostridium_sordellii_W2922__.RAST.CDS.2866 or Paeniclostridium_sordellii_W2922__.RAST.CDS.33 or Paeniclostridium_sordellii_W2922__.RAST.CDS.3043

49. iron (III) transport via ABC system, EC 3.6.3.30
   ATP [cytoplasm] + Fe3+ [extracellular] + Water [cytoplasm] → ADP [cytoplasm] + Fe3+ [cytoplasm] + proton [cytoplasm] + hydrogenphosphate [cytoplasm]

50. Ferrichrome transport via ABC module
   ATP [cytoplasm] + Ferrichrome [extracellular] + Water [cytoplasm] → ADP [cytoplasm] + Ferrichrome [cytoplasm] + proton [cytoplasm] + hydrogenphosphate [cytoplasm]
   Genes: unknown genes and Paeniclostridium_sordellii_W2922__.RAST.CDS.1042) or (unknown gene and Paeniclostridium_sordellii_W2922__.RAST.CDS.2012 and unknown genes

51. formate transport in via proton symport
   Formate [extracellular] + proton [extracellular] ⇌ Formate [cytoplasm] + proton [cytoplasm]
   Genes: Paeniclostridium_sordellii_W2922__.RAST.CDS.2828 or Paeniclostridium_sordellii_W2922__.RAST.CDS.2829

52. D-fructose transport via PEP:Pyr PTS
   D-Fructose [extracellular] + Phosphoenolpyruvate [cytoplasm] → D-Fructose 1-phosphate [cytoplasm] + Pyruvate [cytoplasm]
   Genes: Paeniclostridium_sordellii_W2922__.RAST.CDS.2768 and Paeniclostridium_sordellii_W2922__.RAST.CDS.580 and unknown gene and Paeniclostridium_sordellii_W2922__.RAST.CDS.580 and Paeniclostridium_sordellii_W2922__.RAST.CDS.580

53. Galactitol transport via PEP:Pyr PTS
   galactitol [extracellular] + Phosphoenolpyruvate [cytoplasm] → Galactitol 1-phosphate [cytoplasm] + Pyruvate [cytoplasm]
   Genes: unknown genes and Paeniclostridium_sordellii_W2922__.RAST.CDS.2768 and unknown gene

54. D-glucosamine transport via PEP:Pyr PTS
   D-Glucosamine [extracellular] + Phosphoenolpyruvate [cytoplasm] → D-Glucosamine 6-phosphate [cytoplasm] + Pyruvate [cytoplasm]
   Genes: Paeniclostridium_sordellii_W2922__.RAST.CDS.2768 and unknown gene

55. Glycoaldehydye reversible transport
   glycolaldehyde [extracellular] ⇌ glycolaldehyde [cytoplasm]

56. D-glucose transport via PEP:Pyr PTS
   D-glucose [extracellular] + Phosphoenolpyruvate [cytoplasm] → D-Glucose 6-phosphate [cytoplasm] + Pyruvate [cytoplasm]
   Genes: (Paeniclostridium_sordellii_W2922__.RAST.CDS.436 and Paeniclostridium_sordellii_W2922__.RAST.CDS.436 and Paeniclostridium_sordellii_W2922__.RAST.CDS.436) or (unknown gene and Paeniclostridium_sordellii_W2922__.RAST.CDS.436 and Paeniclostridium_sordellii_W2922__.RAST.CDS.2768 and Paeniclostridium_sordellii_W2922__.RAST.CDS.436 and Paeniclostridium_sordellii_W2922__.RAST.CDS.436) or ((Paeniclostridium_sordellii_W2922__.RAST.CDS.541 or Paeniclostridium_sordellii_W2922__.RAST.CDS.3246) and (Paeniclostridium_sordellii_W2922__.RAST.CDS.541 or Paeniclostridium_sordellii_W2922__.RAST.CDS.3246))

57. 4-aminobutyrate/glutamate antiport
   4-Aminobutanoate [cytoplasm] + L-glutamate [extracellular] ⇌ 4-Aminobutanoate [extracellular] + L-glutamate [cytoplasm]
   Genes: Paeniclostridium_sordellii_W2922__.RAST.CDS.2989 or Paeniclostridium_sordellii_W2922__.RAST.CDS.1738

58. L-glutamate transport via proton symport, reversible
   L-glutamate [extracellular] + proton [extracellular] ⇌ L-glutamate [cytoplasm] + proton [cytoplasm]
   Genes: Paeniclostridium_sordellii_W2922__.RAST.CDS.131 or Paeniclostridium_sordellii_W2922__.RAST.CDS.867 or Paeniclostridium_sordellii_W2922__.RAST.CDS.1829

59. Glycyl-L-asparagine transport via ABC system
   ATP [cytoplasm] + Glycyl-L-asparagine [extracellular] + Water [cytoplasm] → ADP [cytoplasm] + Glycyl-L-asparagine [cytoplasm] + proton [cytoplasm] + hydrogenphosphate [cytoplasm]
   Genes: Paeniclostridium_sordellii_W2922__.RAST.CDS.133 or Paeniclostridium_sordellii_W2922__.RAST.CDS.2815 or Paeniclostridium_sordellii_W2922__.RAST.CDS.2817 or Paeniclostridium_sordellii_W2922__.RAST.CDS.134 or Paeniclostridium_sordellii_W2922__.RAST.CDS.2816 or Paeniclostridium_sordellii_W2922__.RAST.CDS.2821 or Paeniclostridium_sordellii_W2922__.RAST.CDS.254 or Paeniclostridium_sordellii_W2922__.RAST.CDS.2809 or Paeniclostridium_sordellii_W2922__.RAST.CDS.873 or Paeniclostridium_sordellii_W2922__.RAST.CDS.2059 or Paeniclostridium_sordellii_W2922__.RAST.CDS.2820 or Paeniclostridium_sordellii_W2922__.RAST.CDS.2459 or Paeniclostridium_sordellii_W2922__.RAST.CDS.878

60. Glycyl-L-aspartate transport via ABC system
   ATP [cytoplasm] + Glycyl-L-aspartate [extracellular] + Water [cytoplasm] → ADP [cytoplasm] + Glycyl-L-aspartate [cytoplasm] + proton [cytoplasm] + hydrogenphosphate [cytoplasm]
   Genes: Paeniclostridium_sordellii_W2922__.RAST.CDS.2815 or Paeniclostridium_sordellii_W2922__.RAST.CDS.133 or Paeniclostridium_sordellii_W2922__.RAST.CDS.2817 or Paeniclostridium_sordellii_W2922__.RAST.CDS.2816 or Paeniclostridium_sordellii_W2922__.RAST.CDS.134 or Paeniclostridium_sordellii_W2922__.RAST.CDS.254 or Paeniclostridium_sordellii_W2922__.RAST.CDS.2809 or Paeniclostridium_sordellii_W2922__.RAST.CDS.873 or Paeniclostridium_sordellii_W2922__.RAST.CDS.2059 or Paeniclostridium_sordellii_W2922__.RAST.CDS.2820 or Paeniclostridium_sordellii_W2922__.RAST.CDS.2459 or Paeniclostridium_sordellii_W2922__.RAST.CDS.878 or Paeniclostridium_sordellii_W2922__.RAST.CDS.2821

61. Glycine betaine transport via ABC system
   ATP [cytoplasm] + glycine betaine [extracellular] + Water [cytoplasm] → ADP [cytoplasm] + glycine betaine [cytoplasm] + proton [cytoplasm] + hydrogenphosphate [cytoplasm]
   Genes: Paeniclostridium_sordellii_W2922__.RAST.CDS.1198

62. Glycine betaine transport via proton symport, reversible
   glycine betaine [extracellular] + proton [extracellular] ⇌ glycine betaine [cytoplasm] + proton [cytoplasm]
   Genes: Paeniclostridium_sordellii_W2922__.RAST.CDS.565 or Paeniclostridium_sordellii_W2922__.RAST.CDS.2044

63. glycerol-3-phosphate transport in via proton symport
   Glycerol 3-phosphate [extracellular] + proton [extracellular] ⇌ Glycerol 3-phosphate [cytoplasm] + proton [cytoplasm]
   Genes: Paeniclostridium_sordellii_W2922__.RAST.CDS.2927

64. Gly-Cys ABC transporter
   ATP [cytoplasm] + Gly-Cys [extracellular] + Water [cytoplasm] → ADP [cytoplasm] + Gly-Cys [cytoplasm] + proton [cytoplasm] + hydrogenphosphate [cytoplasm]
   Genes: Paeniclostridium_sordellii_W2922__.RAST.CDS.133 or Paeniclostridium_sordellii_W2922__.RAST.CDS.2815 or Paeniclostridium_sordellii_W2922__.RAST.CDS.2817 or Paeniclostridium_sordellii_W2922__.RAST.CDS.134 or Paeniclostridium_sordellii_W2922__.RAST.CDS.2816 or Paeniclostridium_sordellii_W2922__.RAST.CDS.2821 or Paeniclostridium_sordellii_W2922__.RAST.CDS.254 or Paeniclostridium_sordellii_W2922__.RAST.CDS.2809 or Paeniclostridium_sordellii_W2922__.RAST.CDS.873 or Paeniclostridium_sordellii_W2922__.RAST.CDS.878 or Paeniclostridium_sordellii_W2922__.RAST.CDS.2059 or Paeniclostridium_sordellii_W2922__.RAST.CDS.2459 or Paeniclostridium_sordellii_W2922__.RAST.CDS.2820

65. Glycerol Transport via Channel
   Glycerol [cytoplasm] ⇌ Glycerol [extracellular]
   Genes: Paeniclostridium_sordellii_W2922__.RAST.CDS.182 or Paeniclostridium_sordellii_W2922__.RAST.CDS.781

66. Glycyl-L-glutamine transport via ABC system
   ATP [cytoplasm] + Glycyl-L-glutamine [extracellular] + Water [cytoplasm] → ADP [cytoplasm] + Glycyl-L-glutamine [cytoplasm] + proton [cytoplasm] + hydrogenphosphate [cytoplasm]
   Genes: Paeniclostridium_sordellii_W2922__.RAST.CDS.133 or Paeniclostridium_sordellii_W2922__.RAST.CDS.2815 or Paeniclostridium_sordellii_W2922__.RAST.CDS.2817 or Paeniclostridium_sordellii_W2922__.RAST.CDS.2816 or Paeniclostridium_sordellii_W2922__.RAST.CDS.134 or Paeniclostridium_sordellii_W2922__.RAST.CDS.2459 or Paeniclostridium_sordellii_W2922__.RAST.CDS.2820 or Paeniclostridium_sordellii_W2922__.RAST.CDS.2059 or Paeniclostridium_sordellii_W2922__.RAST.CDS.878 or Paeniclostridium_sordellii_W2922__.RAST.CDS.2809 or Paeniclostridium_sordellii_W2922__.RAST.CDS.873 or Paeniclostridium_sordellii_W2922__.RAST.CDS.254 or Paeniclostridium_sordellii_W2922__.RAST.CDS.2821

67. Glycyl-L-glutamate transport via ABC system
   ATP [cytoplasm] + Glycyl-L-glutamate [extracellular] + Water [cytoplasm] → ADP [cytoplasm] + Glycyl-L-glutamate [cytoplasm] + proton [cytoplasm] + hydrogenphosphate [cytoplasm]
   Genes: Paeniclostridium_sordellii_W2922__.RAST.CDS.2815 or Paeniclostridium_sordellii_W2922__.RAST.CDS.133 or Paeniclostridium_sordellii_W2922__.RAST.CDS.2817 or Paeniclostridium_sordellii_W2922__.RAST.CDS.134 or Paeniclostridium_sordellii_W2922__.RAST.CDS.2816 or Paeniclostridium_sordellii_W2922__.RAST.CDS.2821 or Paeniclostridium_sordellii_W2922__.RAST.CDS.2809 or Paeniclostridium_sordellii_W2922__.RAST.CDS.873 or Paeniclostridium_sordellii_W2922__.RAST.CDS.254 or Paeniclostridium_sordellii_W2922__.RAST.CDS.2820 or Paeniclostridium_sordellii_W2922__.RAST.CDS.2459 or Paeniclostridium_sordellii_W2922__.RAST.CDS.2059 or Paeniclostridium_sordellii_W2922__.RAST.CDS.878